# Acinetobacter johnsonii DJ-Red

Carbohydrate-active enzymes of this genome, by CAZy family (locus or protein name [GenBank protein]).
Taxonomy ID: 40214
Lineage: cellular organisms; Bacteria; Pseudomonadati; Pseudomonadota; Gammaproteobacteria; Moraxellales; Moraxellaceae; Acinetobacter
Glycoside Hydrolases (GH) in 12 proteins; GlycosylTransferases (GT) in 21 proteins; Carbohydrate Esterases (CE) in 1 proteins; Carbohydrate-Binding Modules (CBM) in 6 proteins

GH3 (1): LXM48_12550 (NagZ) [UIP94574.1]
GH23 (4): LXM48_03445 [UIP95841.1]; LXM48_03430 [UIP95838.1]; LXM48_07155 [UIP96500.1]; LXM48_01275 [UIP95461.1]
GH23+CBM50+CBM50+CBM50+CBM50+CBM50+CBM50+CBM50+CBM50 (1): LXM48_09765 [UIP94085.1]
GH24 (1): LXM48_08905 [UIP93928.1]
GH25 (1): LXM48_14120 [UIP96802.1]
GH103 (2): LXM48_04000 (MltB) [UIP95926.1]; LXM48_15345 [UIP95068.1]
GHnc (2): LXM48_09235 (MltG) [UIP93991.1]; LXM48_03995 [UIP95925.1]
GT2 (4): LXM48_14795 [UIP94973.1]; LXM48_08280 [UIP93820.1]; LXM48_14650 [UIP94946.1]; LXM48_14805 [UIP94975.1]
GT4 (4): LXM48_14885 [UIP94991.1]; LXM48_14880 [UIP94990.1]; LXM48_14875 [UIP94989.1]; LXM48_01550 [UIP95509.1]
GT19 (1): LXM48_06405 (LpxB) [UIP96359.1]
GT20 (1): LXM48_08270 [UIP93818.1]
GT25 (1): LXM48_01685 [UIP95535.1]
GT28 (1): LXM48_15880 (MurG) [UIP95165.1]
GT30 (1): LXM48_15995 [UIP95188.1]
GT51 (3): LXM48_10350 (MtgA) [UIP94195.1]; LXM48_04340 (MrcB) [UIP95986.1]; LXM48_00475 (PonA) [UIP95319.1]
GT73 (1): LXM48_01695 [UIP95537.1]
GT119 (2): LXM48_05695 (RodA) [UIP96237.1]; LXM48_13895 (FtsW) [UIP94817.1]
GT121 (1): LXM48_14970 [UIP95005.1]
GTnc (1): LXM48_01690 [UIP95536.1]
CE11 (1): LXM48_15910 (LpxC) [UIP95171.1]
CBM50 (3): LXM48_02590 (LysM) [UIP95696.1]; LXM48_09810 [UIP94094.1]; LXM48_14195 [UIP94869.1]
CBM50+CBM50 (1): LXM48_14335 [UIP94897.1]
CBMnc (1): LXM48_05600 [UIP96725.1]